Exchange and demand reactions in unclassified Bilophila (metagenomic species pangenome msp_0253)
Subsystem of Gut microbiome atlas model msp_0253, a genome-scale metabolic model of unclassified Bilophila (metagenomic species pangenome msp_0253). It holds 123 reactions.

Boundary reactions, boundary, both ways: Cl-; Cu2+; Mg; Ca2+; H2O; H2; Fe2+; fe3; L-Alanine; L-Arginine; L-Asparagine; L-Aspartate; L-Cysteine; L-Glutamate; L-Glutamine; L-Histidine; L-Isoleucine; L-Leucine; L-Lysine; L-Methionine; L-Phenylalanine; L-Threonine; L-Tryptophan; L-Tyrosine; L-Valine; Glycine; L-Proline; Mn2+; Co2+; Folate; H+; Zn2+; L-Serine.

Boundary reactions, boundary, closed by default: Sulfate; Nitrite; O2; H2S; Allantoin; Amylotriose; BIOT; Cytidine; Cytosine; D-Alanine; Deoxyguanosine; Deoxyinosine; Deoxyuridine; D-Serine; Glycerol; GSH; Guanine; Homocysteine; L-Inositol; Ornithine; PPi; XAN; 5'-Deoxyadenosine; Calomide; Cbl; Citrate; Cys-Gly; Glycolaldehyde; Maltohexaose; Methanol; PM; Putrescine; Spermidine; Taurine; Thiamin; Oxidized glutathione; Adenine; Nicotinamide; 4-Hydroxybenzoate; D-Glutamate; N-Acetyl-D-mannosamine; Siroheme; Menaquinone 7; 2-Demethylmenaquinone 8; Menaquinone 8; Ubiquinone-8; ABEE; Neu5Ac; Nicotinamide ribonucleotide; Amylose; H2O2; Sulfite.

Boundary reactions, boundary, leaves the system: NH3; Biomass; D-Lactate; Ethanol; Formate; Propionate; CO2; Acetate; Succinate; (S,S)-2,3-Butanediol; BDOH; Acetaldehyde; Choline; Acetoacetate; Formaldehyde; Fumarate; indol; Isovaleric acid.

Boundary reactions, boundary, enters the system: Phosphate; D-Glucose; Adenosine; AMP; D-Ribose; Heme; HYXN; Inosine; LACT; Maltose; Niacin; Pyridoxal; Riboflavin; Thyminose; Uracil; Uridine; Nitrate; PAN; beta D-Galactose; Starch.